phaeogem Chordaria linearis: phosphatidate biosynthesis (yeast)
Organism: Chordaria linearis
5 reactions and 30 genes.

1. sn-Glycerol-3-phosphate:NAD+ 2-oxidoreductase
   glycerone phosphate + NADH + H+ → NAD+ + sn-glycerol 3-phosphate  (cytosol)
   Genes: (C_linearis_contig4_10018_1) or (C_linearis_contig2_4745_1) or (C_linearis_contig25_6406_1) or (C_linearis_contig2_4976_1) or (C_linearis_contig3_7940_1) or (C_linearis_contig3_7940_1 and C_linearis_contig2_4976_1) or (C_linearis_contig2_4754_1 and C_linearis_contig2_4755_1)

2. RXNQT-4385
   oleoyl-CoA + sn-glycerol 3-phosphate → 1-oleoyl-sn-glycerol 3-phosphate + CoA  (cytosol)
   Genes: (C_linearis_contig132_2619_1) or (C_linearis_contig76_15201_1) or (C_linearis_contig3_7673_1) or (C_linearis_contig115_1644_1) or (C_linearis_contig20_5078_1) or (C_linearis_contig5_11486_1)

3. RXN-15043
   oleoyl-CoA + 1-oleoyl-sn-glycerol 3-phosphate → bisoleoyl phosphatidate + CoA  (cytosol)
   Genes: (C_linearis_contig3_7631_1) or (C_linearis_contig50_11778_1) or (C_linearis_contig35_8922_1) or (C_linearis_contig1_185_1 and C_linearis_contig1_187_1) or (C_linearis_contig46_11003_1) or (C_linearis_contig2_4877_1) or (C_linearis_contig96_17050_1) or (C_linearis_contig86_16219_1) or (C_linearis_contig29_7404_1) or (C_linearis_contig59_12893_1) or (C_linearis_contig51_11994_1) or (C_linearis_contig86_16223_1) or (C_linearis_contig1_187_1) or (C_linearis_contig1_185_1) or (C_linearis_contig61_13365_1) or (C_linearis_contig28_7033_1)

4. RXN-15044
   glycerone phosphate + oleoyl-CoA → 1-oleoyl-2-lyso-glycerone phosphate + CoA  (cytosol)
   Genes: (C_linearis_contig132_2619_1) or (C_linearis_contig20_5078_1) or (C_linearis_contig39_9718_1)

5. acylglycerone-phosphate reductase
   1-oleoyl-2-lyso-glycerone phosphate + NADPH + H+ → 1-oleoyl-sn-glycerol 3-phosphate + NADP+  (cytosol)
   Genes: C_linearis_contig42_10579_1

Genes: C_linearis_contig4_10018_1, C_linearis_contig2_4745_1, C_linearis_contig25_6406_1, C_linearis_contig2_4976_1, C_linearis_contig3_7940_1, C_linearis_contig2_4754_1, C_linearis_contig2_4755_1, C_linearis_contig3_7631_1, C_linearis_contig50_11778_1, C_linearis_contig35_8922_1, C_linearis_contig1_185_1, C_linearis_contig1_187_1, C_linearis_contig46_11003_1, C_linearis_contig2_4877_1, C_linearis_contig96_17050_1, C_linearis_contig86_16219_1, C_linearis_contig29_7404_1, C_linearis_contig59_12893_1, C_linearis_contig51_11994_1, C_linearis_contig86_16223_1, C_linearis_contig61_13365_1, C_linearis_contig28_7033_1, C_linearis_contig132_2619_1, C_linearis_contig20_5078_1, C_linearis_contig39_9718_1, C_linearis_contig76_15201_1, C_linearis_contig3_7673_1, C_linearis_contig115_1644_1, C_linearis_contig5_11486_1, C_linearis_contig42_10579_1